Melanin biosynthesis in Aspergillus oryzae
Subsystem of pAo_NRRL_2217 (panAsp-GEM), a genome-scale metabolic model of Aspergillus oryzae. It holds 4 reactions and 9 genes.

- oxygen + L-tyrosine => L-dopaquinone + H2O in the extracellular. Tyrosinase (EC 1.14.18.1), encoded by cluster_10473 or cluster_12676 or cluster_5411 or cluster_5521.
- oxygen + L-tyrosine => L-dopaquinone + H2O in the cytoplasm. Tyrosinase (EC 1.14.18.1), encoded by cluster_1103 or cluster_12676 or cluster_3325 or cluster_3446 or cluster_6225 or cluster_7055.
- L-dopaquinone => 2,3-dihydroxyindole in the cytoplasm. Spontaneous conversion, no gene assigned.
- 2,3-dihydroxyindole => melanins in the cytoplasm. Spontaneous conversion, no gene assigned.

Genes: cluster_10473, cluster_12676, cluster_5411, cluster_5521, cluster_1103, cluster_3325, cluster_3446, cluster_6225, cluster_7055